D-alanine biosynthesis in Prochlorothrix hollandica PCC 9006 = CALU 1027

Class: Amino-acid biosynthesis. Proteins placed by automatic annotation (unreviewed entries).

Sub-pathway: D-alanine from L-alanine
Step 1 of 1: alanine racemase (EC 5.1.1.1). Genes: PROH_03480 (A0A0M2PYA1)
  L-alanine = D-alanine [RHEA:20249]
